Bacterial cellulose biosynthesis in Rhizobium aethiopicum

Class: Glycan metabolism. Proteins placed by automatic annotation (unreviewed entries).

Member: cellulose synthase (UDP-forming) (EC 2.4.1.12). Genes: GGD53_000388 (A0A7W6ME99)
  [(1->4)-beta-D-glucosyl](n) + UDP-alpha-D-glucose = [(1->4)-beta-D-glucosyl](n+1) + UDP + H(+) [RHEA:19929]
Other members. Genes: GGD53_000386 (A0A7W6MCL7)
